Organism: Arabidopsis halleri
Source: AhalleriCyc enzyme list, placed on PMN pathways by enzyme name (computationally predicted pathway/genome database)

Reactions in order:
1. D-myo-inositol (1,3,4)-trisphosphate + ATP => H+ + D-myo-inositol (1,3,4,6)-tetrakisphosphate + ADP (EC 2.7.1.159)
   enzyme: inositol 1,3,4-triphosphate 6 kinase, encoded by Ah6G18290, Ah6G32240, Ah7G05520, Ah4G32910
2. D-myo-inositol (1,3,4,6)-tetrakisphosphate + ATP => H+ + D-myo-inositol 1,3,4,5,6-pentakisphosphate + ADP (EC 2.7.1.140)
   enzyme: inositol 1,3,4,6-tetrakisphosphate 5-kinase, encoded by Ah8G28720, Ah6G07890
3. D-myo-inositol (1,3,4)-trisphosphate + ATP => H+ + D-myo-inositol (1,3,4,5)-tetrakisphosphate + ADP (EC 2.7.1.159)
   enzyme: myo-inositol polyphosphate kinase, encoded by Ah6G18290, Ah6G32240, Ah7G05520, Ah4G32910
4. D-myo-inositol (1,3,4,5)-tetrakisphosphate + ATP => H+ + D-myo-inositol 1,3,4,5,6-pentakisphosphate + ADP (EC 2.7.1.151)
   no enzyme is linked to this step in the database
5. ATP + D-myo-inositol 1,3,4,5,6-pentakisphosphate => ADP + phytate + H+ (EC 2.7.1.158)
   enzyme: inositol-1,3,4,5,6-pentakisphosphate 2-kinase, encoded by Ah1G25810, Ah8G08300, Ah2G07850
   follows step 2

Genes (9): Ah6G18290, Ah6G32240, Ah7G05520, Ah4G32910, Ah8G28720, Ah6G07890, Ah1G25810, Ah8G08300, Ah2G07850

Pathway name: 1D-myo-inositol hexakisphosphate biosynthesis V (from Ins(1,3,4)P3)

Identifier: PWY-6554
Synonyms: phytate biosynthesis
Pathway class: Phytate Biosynthesis
Linked pathways: phytate -> inositol diphosphates biosynthesis
Evidence in the reference record: computational

Summary (from the reference record of this pathway):
Summary from MetaCyc: General Background 1D-myo-inositol 1,2,3,4,5,6-hexakisphosphate (phytate, phytic acid) is one of the most prevalent forms of phosphorylated inositols in the eukaryotic cell, with a total concentration of 15-100 μM [PMID 3426614, 1684044, 8435066]. It's cellular distribution is not completely known - some of it is soluble, some is "wall-papered" around membranes, while some is bound to proteins [PMID 9838040]. In plant seeds, large amount of phytate are complexed with cations and deposited as globular inclusions in membrane-bound storage bodies [PMID 15700415]. The compound has been proposed to have a number of signaling roles, including regulation of insulin exocytosis [PMID 9114007], regulation of nuclear mRNA export [PMID 10390371, 10683435], binding of the clathrin assembly proteins AP2 and AP3 [PMID 1849645, 1371119], inhibition of clathrin cage assembly [PMID 7814377, 7829485], and inhibition of serine and threonine protein phosphatases that are thought to regulate L-type Ca2+ channels [PMID 9334307]. About This Pathway In plant cells phytate serves as a storage form of myo-inositol, phosphate and mineral nutrients for utilization during seed germination and seedling growth. It is deposited within single-membrane storage organelles referred to as protein bodies and is usually present as mixed complexes with different cations, including K+, Mg2+, Ca2+, Fe2+, and Zn2+, known as phytin [PMID 11590064, 8744268]. Although phytin only makes up about 1% of the seed weight, it may contain up to 80% of the total seed phosphorus [PMID 15700415]. Phytate is also present in other plant tissues and organs such as pollen, roots, tuber and turions in smaller quantities [PMID 14568069]. One phytate biosynthetic pathway found in plants proceeds from D-myo-inositol (1,4,5)-trisphosphate (produced by phospholipase C) as described in 1D-myo-inositol hexakisphosphate biosynthesis I (from Ins(1,4,5)P3) by a series of successive phosphorylations carried out by only two enzymes. A second, indirect pathway, has been suggested to occur via D-myo-inositol (1,3,4)-trisphosphate. The pathway is indirect because D-myo-inositol (1,3,4)-trisphosphate itself is produced from D-myo-inositol (1,4,5)-trisphosphate (see D-myo-inositol (1,3,4)-trisphosphate biosynthesis). However, once formed, D-myo-inositol (1,3,4)-trisphosphate can be phosphorylated by inositol-tetrakisphosphate 1-kinase [multifunctional] (AT5G16760.1), an enzyme that does not recognize D-myo-inositol (1,4,5)-trisphosphate as substrate [PMID 14568069]. The products of AT5G16760.1 are then phosphorylated further by the same enzymes used in 1D-myo-inositol hexakisphosphate biosynthesis I (from Ins(1,4,5)P3).
